DNA replication in Sediminitomix flava

Class: Genetic information processing. Proteins placed by automatic annotation (unreviewed entries).

Member: ribonucleoside-diphosphate reductase (EC 1.17.4.1). Genes: BC781_102834 (A0A315ZCH5)
  a 2'-deoxyribonucleoside 5'-diphosphate + [thioredoxin]-disulfide + H2O = a ribonucleoside 5'-diphosphate + [thioredoxin]-dithiol [RHEA:23252]
Other members. Genes: BC781_106114 (A0A315Z5N6), BC781_1011270 (A0A315ZH89)
